Sulfur metabolism in Paucisalibacillus globulus DSM 18846
Subsystem of EMBL GEMs Paucisalibacillus globulus DSM 18846, a genome-scale metabolic model of Paucisalibacillus globulus DSM 18846. It holds 3 reactions and 1 gene.
The model file names no subsystems; reactions are grouped by the subsystem or pathway that their identifiers have in BiGG, VMH, KEGG or MetaCyc, so a group may be only a fragment of its pathway.

- Reduced FMN + O2 + Taurine -> Aminoacetaldehyde + FMN + H+ + H2O + Sulfite in the cytosol. FMNH2 dependent monooxygenase, no gene assigned.
- Aminoacetaldehyde + H2O + Nicotinamide adenine dinucleotide -> Glycine + 2 H+ + Nicotinamide adenine dinucleotide - reduced in the cytosol. Aminoacetaldehyde oxidation, encoded by WP_026908077.1.
- 2 Reduced glutathione + Thiosulfate <-> Oxidized glutathione + Hydrogen sulfide + Sulfite in the cytosol. Thiosulfate Reductase (EC 2.8.1.3), no gene assigned.